L-valine biosynthesis in Natribacillus halophilus

Class: Amino-acid biosynthesis. Proteins placed by automatic annotation (unreviewed entries).

Sub-pathway: L-valine from pyruvate
Step 1 of 4: acetolactate synthase (EC 2.2.1.6). Genes: SAMN04488123_103265 (A0A1G8LT50), SAMN04488123_103264 (A0A1G8LTB4)
  2 pyruvate + H(+) = (2S)-2-acetolactate + CO2 [RHEA:25249]
Step 2 of 4: ketol-acid reductoisomerase (NADP(+)) (EC 1.1.1.86); ketol-acid reductoisomerase [NAD(P)(+)] (EC 1.1.1.383). Genes: ilvC (SAMN04488123_103263, A0A1G8LT99)
  (2R)-2,3-dihydroxy-3-methylbutanoate + NADP(+) = (2S)-2-acetolactate + NADPH + H(+) [RHEA:22068]
  (2R,3R)-2,3-dihydroxy-3-methylpentanoate + NADP(+) = (S)-2-ethyl-2-hydroxy-3-oxobutanoate + NADPH + H(+) [RHEA:13493]
Step 3 of 4: dihydroxy-acid dehydratase (EC 4.2.1.9). Genes: ilvD (SAMN04488123_11084, A0A1G8Q3L3)
  (2R)-2,3-dihydroxy-3-methylbutanoate = 3-methyl-2-oxobutanoate + H2O [RHEA:24809]
  (2R,3R)-2,3-dihydroxy-3-methylpentanoate = (S)-3-methyl-2-oxopentanoate + H2O [RHEA:27694]
Step 4 of 4: branched-chain-amino-acid transaminase (EC 2.6.1.42). Genes: SAMN04488123_11178 (A0A1G8QCI7)
  L-leucine + 2-oxoglutarate = 4-methyl-2-oxopentanoate + L-glutamate [RHEA:18321]
  L-isoleucine + 2-oxoglutarate = (S)-3-methyl-2-oxopentanoate + L-glutamate [RHEA:24801]
  L-valine + 2-oxoglutarate = 3-methyl-2-oxobutanoate + L-glutamate [RHEA:24813]
Step 4 of 4: branched-chain-amino-acid transaminase (EC 2.6.1.42). Genes: ilvE (SAMN04488123_103267, A0A1G8LTG5)
  L-valine + 2-oxoglutarate = 3-methyl-2-oxobutanoate + L-glutamate [RHEA:24813]
  L-leucine + 2-oxoglutarate = 4-methyl-2-oxopentanoate + L-glutamate [RHEA:18321]
  L-isoleucine + 2-oxoglutarate = (S)-3-methyl-2-oxopentanoate + L-glutamate [RHEA:24801]
